# Novobiocin biosynthesis - Guptibacillus hwajinpoensis
KEGG pathway phj00401
Organism: Guptibacillus hwajinpoensis (Prokaryotes > Bacteria > Bacilli > Guptibacillus)
Derived from the reference map by orthology, which does not show that the pathway is active here.
Class: Metabolism > Biosynthesis of other secondary metabolites

Reactions
- L-Tyrosine <=> 3-(4-Hydroxyphenyl)pyruvate. L-Tyrosine + 2-Oxoglutarate <=> 3-(4-Hydroxyphenyl)pyruvate + L-Glutamate (R00734, EC 2.6.1.1, 2.6.1.9). Catalysed by aspartate aminotransferase: LC071_02375; histidinol-phosphate aminotransferase: hisC (LC071_02525).
- Prephenate => 3-(4-Hydroxyphenyl)pyruvate. Prephenate + NAD+ <=> 3-(4-Hydroxyphenyl)pyruvate + CO2 + NADH + H+ (R01728, EC 1.3.1.12). Catalysed by prephenate dehydrogenase: LC071_02520.
